AGORA2 Bacteroides faecis ERR1203949: Thiamine metabolism
Organism: Bacteroides faecis ERR1203949
7 reactions and 8 genes.

- 5-amino-1-(5-phospho-D-ribosyl)imidazole + Water => 4-Amino-5-hydroxymethyl-2-methylpyrimidine + glycolaldehyde + 0.5 O2 + hydrogenphosphate in the cytosol. 4-amino-5-hydroxymethyl-2-methylpyrimidine synthetase, encoded by ERR1203949.contigs.RAST.CDS.2661. MetaNetX MNXR80464.
- 4-Amino-5-hydroxymethyl-2-methylpyrimidine + ATP => 4-Amino-2-methyl-5-phosphomethylpyrimidine + ADP + proton in the cytosol. hydroxymethylpyrimidine kinase (ATP) (EC 2.7.1.49), encoded by ERR1203949.contigs.RAST.CDS.3247. MetaNetX MNXR2985.
- 4-Amino-2-methyl-5-phosphomethylpyrimidine + ATP => 2-Methyl-4-amino-5-hydroxymethylpyrimidine diphosphate + ADP in the cytosol. phosphomethylpyrimidine kinase (EC 2.7.4.7), encoded by ERR1203949.contigs.RAST.CDS.3247. MetaNetX MNXR69768.
- 2-Methyl-4-amino-5-hydroxymethylpyrimidine diphosphate + 4-Methyl-5-(2-phosphoethyl)-thiazole + proton => Diphosphate + Thiamin monophosphate in the cytosol. thiamine-phosphate diphosphorylase (EC 2.5.1.3), encoded by ERR1203949.contigs.RAST.CDS.2663. MetaNetX MNXR55960.
- ATP + Thiamin monophosphate => ADP + Thiamine diphosphate in the cytosol. thiamine-phosphate kinase (EC 2.7.4.16), encoded by ERR1203949.contigs.RAST.CDS.4985.
- ATP + L-cysteine + 1-deoxy-D-xylulose 5-phosphate + L-tyrosine => 4-Hydroxy-benzyl alcohol + 4-Methyl-5-(2-phosphoethyl)-thiazole + L-alanine + AMP + Carbon dioxide + Water + proton + Diphosphate in the cytosol. thiazole phosphate synthesis, encoded by unknown gene and ERR1203949.contigs.RAST.CDS.2662 and ERR1203949.contigs.RAST.CDS.2659 and unknown gene and ERR1203949.contigs.RAST.CDS.2664 and unknown gene. MetaNetX MNXR69971.
- ATP + Thiamin => AMP + proton + Thiamine diphosphate in the cytosol. Thiamin Pyrophosphokinase (Ec 2.7.6.2), encoded by ERR1203949.contigs.RAST.CDS.4605. KEGG R00619; MetaNetX MNXR104886.